Organism: Levilactobacillus brevis LMT1-73, genome GCF_003813165.1 (Bacilli); 2 of 8 orthologous groups of one pathway present.

- UbiE, Ubiquinone/menaquinone biosynthesis C-methylase UbiE/MenG (COG2226): EGU21_RS00140 (WP_021742422.1, 238 aa), EGU21_RS08205 (WP_039104618.1, 236 aa), EGU21_RS09845 (WP_021741802.1, 284 aa)
- BirA2, Biotin-protein ligase (COG0340; EC 6.3.4.15): EGU21_RS07630 (WP_065201354.1, 263 aa)
  biotin + L-lysyl-[protein] + ATP = N(6)-biotinyl-L-lysyl-[protein] + AMP + diphosphate + H(+)
Not found in this genome: CypX (COG2124), BioW (COG1424), BioF (COG0156), BioA (COG0161), BioD (COG0132), BioB (COG0502)

Pathway or system: Biotin biosynthesis.
